Calcium signaling pathway - Myotis lucifugus (little brown bat)
KEGG pathway mlf04020
Organism: Myotis lucifugus (little brown bat) (Eukaryotes > Animals > Mammals > Chiroptera)
The steps and any description are KEGG's general ones. This genome's genes are matched to them by orthology.
Class: Environmental Information Processing > Signal transduction

Ca2+ that enters the cell from the outside is a principal source of signal Ca2+. Entry of Ca2+ is driven by the presence of a large electrochemical gradient across the plasma membrane. Cells use this external source of signal Ca2+ by activating various entry channels with widely different properties. The voltage-operated channels (VOCs) are found in excitable cells and generate the rapid Ca2+ fluxes that control fast cellular processes. There are many other Ca2+-entry channels, such as the receptor-operated channels (ROCs), for example the NMDA (N-methyl-D-aspartate) receptors (NMDARs) that respond to glutamate. There also are second-messenger-operated channels (SMOCs) and store-operated channels (SOCs). The other principal source of Ca2+ for signalling is the internal stores that are located primarily in the endoplasmic/sarcoplasmic reticulum (ER/SR), in which inositol-1,4,5-trisphosphate receptors (IP3Rs) or ryanodine receptors (RYRs) regulate the release of Ca2+. The principal activator of these channels is Ca2+ itself and this process of Ca2+-induced Ca2+ release is central to the mechanism of Ca2+ signalling. Various second messengers or modulators also control the release of Ca2+. IP3, which is generated by pathways using different isoforms of phospholipase C (PLCbeta, delta, epsilon, gamma and zeta), regulates the IP3Rs. Cyclic ADP-ribose (cADPR) releases Ca2+ via RYRs. Nicotinic acid adenine dinucleotide phosphate (NAADP) may activate a distinct Ca2+ release mechanism on separate acidic Ca2+ stores. Ca2+ release via the NAADP-sensitive mechanism may also feedback onto either RYRs or IP3Rs. cADPR and NAADP are generated by CD38. This enzyme might be sensitive to the cellular metabolism, as ATP and NADH inhibit it. The influx of Ca2+ from the environment or release from internal stores causes a very rapid and dramatic increase in cytoplasmic calcium concentration, which has been widely exploited for signal transduction. Some proteins, such as troponin C (TnC) involved in muscle contraction, directly bind to and sense Ca2+. However, in other cases Ca2+ is sensed through intermediate calcium sensors such as calmodulin (CALM).

Interactions and regulation (reference wiring, genes placed by orthology)
* Key: -> activation, -| inhibition, => induced expression, =| repressed expression, --- binding, -+- dissociation, ..> indirect effect, -/- lost interaction, ... state change.
* SLC8A1/SLC8A3 is linked to Sodium cation and Calcium cation (relation type not given)
* Calcium cation is linked to PLCD4/PLCD3/PLCD1 and MCU (relation type not given)
* PLCD4/PLCD3/PLCD1 is linked to ITPR2/ITPR3 via D-myo-Inositol 1,4,5-trisphosphate
* PLCD4/PLCD3/PLCD1 is linked to PRKCA/PRKCB/102419083 [PRKCG] via Diacylglycerol
* ITPR2/ITPR3 is linked to Calcium cation (relation type not given)
* PRKCA/PRKCB/102419083 [PRKCG] is linked to Calcium cation (relation type not given)
* CHRM3 group (CHRM3, CHRM5, ADRB2, ADRB3, DRD1, HRH2, HTR4, HTR5A, ADORA2A, ADORA2B, 102422303 [HTR7], 102423058 [DRD5]) -> GNAS/GNAL/102433989 [GNAS]
* GNAS/GNAL/102433989 [GNAS] -> ADCY2 group (ADCY2, ADCY3, ADCY4, ADCY8, ADCY9)
* ADCY2 group is linked to PRKACA/PRKACB via 3',5'-Cyclic AMP
* PRKACA/PRKACB -| PLN (phosphorylation)
* PLN -| ATP2A1/ATP2A2/ATP2A3
* ATP2A1/ATP2A2/ATP2A3 is linked to Calcium cation (relation type not given)
* ATP2B1 group (ATP2B1, ATP2B4, ATP2B2, ATP2B3, 102424413 [ATP2B]) is linked to Calcium cation (relation type not given)
* STIM1/STIM2 -> ORAI1/ORAI2
* ORAI1/ORAI2 is linked to Calcium cation (relation type not given)
* SLN/MRLN/ERLN -| ATP2A1/ATP2A2/ATP2A3
* The complex of VDAC1/VDAC2/VDAC3 + PPIF + SLC25A5 group (SLC25A5, SLC25A31, SLC25A4, 102426982 [SLC25A4S], 102442613 [SLC25A4S]) is linked to Calcium cation (relation type not given)
* TNNC1/TNNC2/102422286 [TNNC2] is linked to Calcium cation (relation type not given)
* CACNA1C/CACNA1D/CACNA1F is linked to Calcium cation (relation type not given)
* CACNA1C/CACNA1D/CACNA1F -> RYR1/RYR2/RYR3
* RYR1/RYR2/RYR3 is linked to Calcium cation (relation type not given)
* CACNA1A/CACNA1E is linked to Calcium cation (relation type not given)
* CACNA1G/CACNA1H/CACNA1I is linked to Calcium cation (relation type not given)
* GRIN2A group (GRIN2A, GRIN2B, GRIN3A, GRIN3B, P2RX1, P2RX2, P2RX3, P2RX4, P2RX5, P2RX6, P2RX7) is linked to Calcium cation (relation type not given)
* PHKG1 group (PHKG1, PHKG2, PHKB, PHKA1, PHKA2) --- CALML4 group (CALML4, CALM2, CALM1, 102417912 [CALM], 102419493 [CALM], 102419808 [CALM], 102440407 [CALM], 102443136 [CALM])
* CALML4 group -> MYLK/MYLK4/MYLK2; PDE1A/PDE1C/PDE1B; ADCY3/ADCY8
* CALML4 group is linked to Calcium cation (relation type not given)
* CALML4 group --- NOS1/NOS2/NOS3
* PPP3CC group (PPP3CC, PPP3CA, PPP3CB, PPP3R1, PPP3R2) --- CALML4 group
* PPP3CC group -> NFATC1 group (NFATC1, NFATC2, NFATC3, NFATC4); TFEB (dephosphorylation)
* CAMK1 group (CAMK1, CAMK1D, CAMK1G, CAMK2G, CAMK2A, CAMK4, 102428043 [CAMK2]) --- CALML4 group
* EGF group (EGF, TGFA, PDGFA, PDGFB, PDGFD, PDGFC, FGF1, FGF2, FGF16, FGF6, FGF5, FGF4, FGF17, FGF3, FGF22, FGF7, FGF8, FGF20, FGF10, FGF18, FGF9, FGF19, FGF21, FGF23, VEGFA, VEGFB, VEGFD, VEGFC, NGF, HGF, GDNF, 102439118 [FGF21]) -> EGFR group (EGFR, ERBB2, ERBB3, ERBB4, PDGFRA, PDGFRB, FGFR1, FGFR4, FLT1, FLT4, KDR, NTRK1, NTRK2, NTRK3, MET, MST1R, RET, 102422327 [FLT1], 102443290 [NTRK3])
* EGFR group -> PLCG1/PLCG2
* PLCG1/PLCG2 is linked to ITPR2/ITPR3 via D-myo-Inositol 1,4,5-trisphosphate
* PLCG1/PLCG2 is linked to PRKCA/PRKCB/102419083 [PRKCG] via Diacylglycerol
* F2R group (F2R, BDKRB1, BDKRB2, CHRM2, CHRM3, ADRA1A, ADRA1B, ADRA1D, HRH1, HTR2B, HTR2A, HTR2C, AGTR1, GRPR, CCKAR, CCKBR, CXCR4, EDNRA, EDNRB, TACR1, TACR2, TACR3, AVPR1A, AVPR1B, OXTR, LHCGR, PTGER1, PTGER3, PTGFR, TBXA2R, PTAFR, LTB4R2, CYSLTR1, CYSLTR2, GRM1, GRM5) -> GNAQ group (GNAQ, GNA11, GNA14, GNA15)
* GNAQ group -> PLCB1 group (PLCB1, PLCB2, PLCB3, PLCB4, 102432706 [PLCB])
* PLCB1 group is linked to ITPR2/ITPR3 via D-myo-Inositol 1,4,5-trisphosphate
* PLCB1 group is linked to PRKCA/PRKCB/102419083 [PRKCG] via Diacylglycerol
* PLCE1 is linked to ITPR2/ITPR3 via D-myo-Inositol 1,4,5-trisphosphate
* PLCE1 is linked to PRKCA/PRKCB/102419083 [PRKCG] via Diacylglycerol
* PLCE1 is linked to 3',5'-Cyclic AMP (relation type not given)
* PLCZ1 is linked to ITPR2/ITPR3 via D-myo-Inositol 1,4,5-trisphosphate
* PLCZ1 is linked to PRKCA/PRKCB/102419083 [PRKCG] via Diacylglycerol
* CASQ1/102420101 [CASQ2]/102442781 [CASQ2] --- the complex of TRDN + ASPH/102438511 [ASPH] + RYR1/RYR2/RYR3
* PTK2B is linked to Calcium cation (relation type not given)
* CD38 is linked to RYR1/RYR2/RYR3 via Cyclic ADP-ribose
* CD38 is linked to ATP and NADH (relation type not given)
* CD38 is linked to TPCN1/TPCN2 via Nicotinic acid adenine dinucleotide phosphate
* TPCN1/TPCN2 is linked to Calcium cation (relation type not given)
* SPHK1/SPHK2 is linked to Sphingosine 1-phosphate (relation type not given)
* 1-Phosphatidyl-1D-myo-inositol 3,5-bisphosphate is linked to TPCN1/TPCN2 and MCOLN1/MCOLN2/MCOLN3 (relation type not given)
* MCOLN1/MCOLN2/MCOLN3 is linked to Calcium cation (relation type not given)
* ITPKA/ITPKC/ITPKB is linked to Calcium cation (relation type not given)

Genes
* MYLK (102416877): LOW QUALITY PROTEIN: myosin light chain kinase, smooth muscle [K00907; EC 2.7.11.18]
* CCKBR (102416985): gastrin/cholecystokinin type B receptor [K04195]
* NFATC4 (102417139): nuclear factor of activated T-cells, cytoplasmic 4 [K17334]
* CYSLTR1 (102417231): cysteinyl leukotriene receptor 1 [K04322]
* MCOLN2 (102417360): mucolipin-2 isoform X1 [K04993]
* PDGFRA (102417415): platelet-derived growth factor receptor alpha isoform X2 [K04363; EC 2.7.10.1]
* MCOLN3 (102417678): mucolipin-3 isoform X2 [K04994]
* GRPR (102417702): gastrin-releasing peptide receptor [K04169]
* 102417912: calmodulin-A-like isoform X1 [K02183]
* FLT1 (102417951): vascular endothelial growth factor receptor 1 isoform X1 [K05096; EC 2.7.10.1]
* PRKACA (102417960): LOW QUALITY PROTEIN: cAMP-dependent protein kinase catalytic subunit alpha [K04345; EC 2.7.11.11]
* ADCY4 (102417969): adenylate cyclase type 4 isoform X1 [K08044; EC 4.6.1.1]
* SLC8A1 (102417974): LOW QUALITY PROTEIN: sodium/calcium exchanger 1 [K05849]
* PLCZ1 (102418100): 1-phosphatidylinositol 4,5-bisphosphate phosphodiesterase zeta-1 [K05861; EC 3.1.4.11]
* AGTR1 (102418550): type-1 angiotensin II receptor [K04166]
* GRM5 (102418574): LOW QUALITY PROTEIN: metabotropic glutamate receptor 5 [K04604]
* PDGFD (102418575): platelet-derived growth factor D [K05450]
* ASPH (102418625): aspartyl/asparaginyl beta-hydroxylase isoform X8 [K00476; EC 1.14.11.16]
* ATP2B1 (102418820): plasma membrane calcium-transporting ATPase 1 isoform X3 [K05850; EC 7.2.2.10]
* CACNA1E (102418865): LOW QUALITY PROTEIN: voltage-dependent R-type calcium channel subunit alpha-1E [K04852]
* ORAI1 (102418943): LOW QUALITY PROTEIN: calcium release-activated calcium channel protein 1 [K16056]
* LTB4R2 (102419035): leukotriene B4 receptor 2 [K04297]
* 102419083: protein kinase C gamma type-like [K19663; EC 2.7.11.13]
* FGFR4 (102419131): LOW QUALITY PROTEIN: fibroblast growth factor receptor 4 [K05095; EC 2.7.10.1]
* 102419493: calmodulin-like protein 3 [K02183]
* ATP2B4 (102419529): plasma membrane calcium-transporting ATPase 4 isoform X6 [K05850; EC 7.2.2.10]
* 102419808: calmodulin-like protein 5 [K02183]
* PLCG2 (102420000): 1-phosphatidylinositol 4,5-bisphosphate phosphodiesterase gamma-2 isoform X2 [K05859; EC 3.1.4.11]
* PTGER1 (102420060): LOW QUALITY PROTEIN: prostaglandin E2 receptor EP1 subtype [K04258]
* 102420101: calsequestrin 2 [K23445]
* RET (102420377): LOW QUALITY PROTEIN: proto-oncogene tyrosine-protein kinase receptor Ret [K05126; EC 2.7.10.1]
* FGF16 (102420818): fibroblast growth factor 16 [K04358]
* MCU (102420868): calcium uniporter protein, mitochondrial isoform X1 [K20858]
* CACNA1D (102420982): LOW QUALITY PROTEIN: voltage-dependent L-type calcium channel subunit alpha-1D [K04851]
* ITPKA (102420988): inositol-trisphosphate 3-kinase A [K00911; EC 2.7.1.127]
* VEGFD (102421161): vascular endothelial growth factor D [K05449]
* PPP3CC (102421207): serine/threonine-protein phosphatase 2B catalytic subunit gamma isoform isoform X1 [K04348; EC 3.1.3.16]
* HTR5A (102421217): 5-hydroxytryptamine receptor 5A [K04161]
* SPHK1 (102421251): sphingosine kinase 1 isoform X2 [K04718; EC 2.7.1.91]
* PLCG1 (102421330): 1-phosphatidylinositol 4,5-bisphosphate phosphodiesterase gamma-1 isoform X1 [K01116; EC 3.1.4.11]
* TACR3 (102421498): neuromedin-K receptor [K04224]
* FGF6 (102421786): fibroblast growth factor 6 [K04358]
* CAMK1 (102421827): calcium/calmodulin-dependent protein kinase type 1 isoform X2 [K08794; EC 2.7.11.17]
* AVPR1A (102421909): vasopressin V1a receptor [K04226]
* F2R (102421923): proteinase-activated receptor 1 [K03914]
* P2RX6 (102422022): P2X purinoceptor 6 [K05221]
* FGF5 (102422136): fibroblast growth factor 5 isoform X1 [K04358]
* P2RX4 (102422146): P2X purinoceptor 4 isoform X4 [K05218]
* PLCD4 (102422228): 1-phosphatidylinositol 4,5-bisphosphate phosphodiesterase delta-4 [K05857; EC 3.1.4.11]
* 102422286: troponin C, skeletal muscle [K12042]
* 102422303: 5-hydroxytryptamine receptor 7 [K04163]
* 102422327: vascular endothelial growth factor receptor kdr-like [K05096; EC 2.7.10.1]
* STIM1 (102422391): stromal interaction molecule 1 isoform X1 [K16059]
* PDGFA (102422469): platelet-derived growth factor subunit A [K04359]
* ADCY9 (102422477): adenylate cyclase type 9 isoform X1 [K08049; EC 4.6.1.1]
* TNNC1 (102422482): troponin C, slow skeletal and cardiac muscles isoform X1 [K05865]
* ATP2B2 (102422638): plasma membrane calcium-transporting ATPase 2 [K05850; EC 7.2.2.10]
* P2RX7 (102422647): P2X purinoceptor 7 isoform X2 [K05220]
* ITPR2 (102422734): inositol 1,4,5-trisphosphate receptor type 2 isoform X1 [K04959]
* TNNC2 (102422790): troponin C, skeletal muscle [K12042]
* ITPKC (102422931): inositol-trisphosphate 3-kinase C isoform X2 [K00911; EC 2.7.1.127]
* 102423058: dopamine receptor D5 [K05840]
* PHKG1 (102423171): phosphorylase b kinase gamma catalytic chain, skeletal muscle/heart isoform [K00871; EC 2.7.11.19]
* SLC25A5 (102423425): ADP/ATP translocase 2 [K05863]
* FGFR1 (102423450): fibroblast growth factor receptor 1 isoform X1 [K04362; EC 2.7.10.1]
* ADCY8 (102423495): adenylate cyclase type 8 isoform X1 [K08048; EC 4.6.1.1]
* CACNA1A (102423622): LOW QUALITY PROTEIN: voltage-dependent P/Q-type calcium channel subunit alpha-1A [K04344]
* TACR1 (102423641): substance-P receptor [K04222]
* P2RX5 (102423653): P2X purinoceptor 5 [K05219]
* GNA11 (102424028): guanine nucleotide-binding protein subunit alpha-11 [K04635]
* NOS2 (102424107): LOW QUALITY PROTEIN: nitric oxide synthase, inducible [K13241; EC 1.14.13.39]
* CAMK1D (102424117): calcium/calmodulin-dependent protein kinase type 1D [K08794; EC 2.7.11.17]
* BDKRB2 (102424220): B2 bradykinin receptor [K03916]
* EGF (102424256): pro-epidermal growth factor [K04357]
* GNA14 (102424377): guanine nucleotide-binding protein subunit alpha-14 isoform X2 [K04636]
* 102424413: plasma membrane calcium-transporting ATPase 4-like [K05850; EC 7.2.2.10]
* GNAQ (102424688): guanine nucleotide-binding protein G(q) subunit alpha [K04634]
* CACNA1C (102424719): voltage-dependent L-type calcium channel subunit alpha-1C isoform X1 [K04850]
* PLN (102424805): cardiac phospholamban [K05852]
* SLC25A31 (102425183): ADP/ATP translocase 4 [K05863]
* BDKRB1 (102425270): LOW QUALITY PROTEIN: B1 bradykinin receptor [K03915]
* ITPKB (102425506): LOW QUALITY PROTEIN: inositol-trisphosphate 3-kinase B [K00911; EC 2.7.1.127]
* GRIN3B (102425604): glutamate receptor ionotropic, NMDA 3B isoform X1 [K05214]
* TPCN2 (102425694): LOW QUALITY PROTEIN: two pore calcium channel protein 2 [K14077]
* CACNA1G (102425815): LOW QUALITY PROTEIN: voltage-dependent T-type calcium channel subunit alpha-1G [K04854]
* FGF19 (102426004): fibroblast growth factor 19 [K22603]
* TBXA2R (102426051): LOW QUALITY PROTEIN: thromboxane A2 receptor [K04264]
* NFATC3 (102426111): nuclear factor of activated T-cells, cytoplasmic 3 isoform X1 [K17333]
* FGF4 (102426314): fibroblast growth factor 4 [K04358]
* VEGFA (102426433): vascular endothelial growth factor A isoform X1 [K05448]
* FGF17 (102426451): fibroblast growth factor 17 isoform X1 [K04358]
* AVPR1B (102426619): vasopressin V1b receptor [K04227]
* FGF3 (102426634): fibroblast growth factor 3 [K04358]
* CALML4 (102426645): LOW QUALITY PROTEIN: calmodulin-like protein 4 [K02183]
* PDGFB (102426780): platelet-derived growth factor subunit B isoform X1 [K17386]
* ATP2B3 (102426795): plasma membrane calcium-transporting ATPase 3 [K05850; EC 7.2.2.10]
* NTRK2 (102426842): BDNF/NT-3 growth factors receptor [K04360; EC 2.7.10.1]
* 102426982: solute carrier family 25 (mitochondrial adenine nucleotide translocator), member 4/5/6/31 [K05863]
* NGF (102427030): beta-nerve growth factor [K02582]
* CAMK2G (102427134): calcium/calmodulin-dependent protein kinase type II subunit gamma isoform X5 [K04515; EC 2.7.11.17]
* PDE1A (102427182): calcium/calmodulin-dependent 3',5'-cyclic nucleotide phosphodiesterase 1A [K13755; EC 3.1.4.17]
* DRD1 (102427259): D(1A) dopamine receptor [K04144]
* PLCE1 (102427329): 1-phosphatidylinositol 4,5-bisphosphate phosphodiesterase epsilon-1 [K05860; EC 3.1.4.11]
* ERLN (102427387): small integral membrane protein 6 [K26468]
* MYLK4 (102427404): myosin light chain kinase family member 4 [K00907; EC 2.7.11.18]
* CXCR4 (102427675): C-X-C chemokine receptor type 4 [K04189]
* PTAFR (102427767): platelet-activating factor receptor [K04279]
* ERBB2 (102427788): receptor tyrosine-protein kinase erbB-2 [K05083; EC 2.7.10.1]
* 102428043: LOW QUALITY PROTEIN: calcium/calmodulin-dependent protein kinase type II subunit delta-like [K04515; EC 2.7.11.17]
* GNAL (102428060): guanine nucleotide-binding protein G(olf) subunit alpha [K04633]
* HTR2B (102428115): 5-hydroxytryptamine receptor 2B isoform X1 [K04157]
* PRKCB (102428240): protein kinase C beta type [K19662; EC 2.7.11.13]
* GRM1 (102428336): metabotropic glutamate receptor 1 isoform X1 [K04603]
* GNAS (102428502): guanine nucleotide-binding protein G(s) subunit alpha isoforms short isoform X11 [K04632]
* NFATC1 (102428507): nuclear factor of activated T-cells, cytoplasmic 1 [K04446]
* FGF22 (102428528): fibroblast growth factor 22 isoform X1 [K04358]
* PPP3R1 (102428803): calcineurin subunit B type 1 [K06268]
* FGF7 (102428863): fibroblast growth factor 7 [K04358]
* RYR3 (102429678): LOW QUALITY PROTEIN: ryanodine receptor 3 [K04963]
* PLCB1 (102429686): 1-phosphatidylinositol 4,5-bisphosphate phosphodiesterase beta-1 [K05858; EC 3.1.4.11]
* FGF8 (102429928): LOW QUALITY PROTEIN: fibroblast growth factor 8 [K04358]
* FLT4 (102430005): vascular endothelial growth factor receptor 3 [K05097; EC 2.7.10.1]
* PPP3R2 (102430192): calcineurin subunit B type 2 [K06268]
* ADCY2 (102430354): adenylate cyclase type 2 isoform X2 [K08042; EC 4.6.1.1]
* OXTR (102430568): oxytocin receptor [K04229]
* TPCN1 (102430592): two pore calcium channel protein 1 [K16896]
* CALM2 (102430787): calmodulin-2 isoform X1 [K02183]
* GRIN3A (102430817): LOW QUALITY PROTEIN: glutamate receptor ionotropic, NMDA 3A [K05213]
* PPIF (102431195): LOW QUALITY PROTEIN: peptidyl-prolyl cis-trans isomerase F, mitochondrial [K09565; EC 5.2.1.8]
* ATP2A1 (102431228): sarcoplasmic/endoplasmic reticulum calcium ATPase 1 isoform X1 [K05853; EC 7.2.2.10]
* PHKB (102431229): phosphorylase b kinase regulatory subunit beta [K07190]
* FGF1 (102431344): fibroblast growth factor 1 [K18496]
* CHRM3 (102431423): muscarinic acetylcholine receptor M3 [K04131]
* NTRK1 (102431497): LOW QUALITY PROTEIN: high affinity nerve growth factor receptor [K03176; EC 2.7.10.1]
* PHKA1 (102431515): phosphorylase b kinase regulatory subunit alpha, skeletal muscle isoform isoform X1 [K07190]
* PLCD3 (102431544): 1-phosphatidylinositol 4,5-bisphosphate phosphodiesterase delta-3 isoform X1 [K05857; EC 3.1.4.11]
* CHRM2 (102431567): muscarinic acetylcholine receptor M2 [K04130]
* VDAC2 (102431583): voltage-dependent anion-selective channel protein 2 [K15040]
* PDE1C (102431768): LOW QUALITY PROTEIN: calcium/calmodulin-dependent 3',5'-cyclic nucleotide phosphodiesterase 1C [K13755; EC 3.1.4.17]
* TRDN (102431991): triadin [K23449]
* GDNF (102431995): glial cell line-derived neurotrophic factor isoform X2 [K05452]
* FGF23 (102432233): LOW QUALITY PROTEIN: fibroblast growth factor 23 [K22428]
* PLCB2 (102432440): LOW QUALITY PROTEIN: 1-phosphatidylinositol 4,5-bisphosphate phosphodiesterase beta-2 [K05858; EC 3.1.4.11]
* FGF20 (102432454): fibroblast growth factor 20 [K04358]
* HTR2A (102432483): 5-hydroxytryptamine receptor 2A [K04157]
* CHRM5 (102432519): muscarinic acetylcholine receptor M5 [K04133]
* FGF21 (102432520): fibroblast growth factor 21 [K22429]
* 102432706: 1-phosphatidylinositol 4,5-bisphosphate phosphodiesterase beta-1 [K05858; EC 3.1.4.11]
* CACNA1H (102432804): voltage-dependent T-type calcium channel subunit alpha-1H [K04855]
* NOS1 (102433074): nitric oxide synthase, brain [K13240; EC 1.14.13.39]
* GRIN2B (102433108): glutamate receptor ionotropic, NMDA 2B [K05210]
* P2RX3 (102433161): P2X purinoceptor 3 [K05217]
* VDAC1 (102433336): voltage-dependent anion-selective channel protein 1 [K05862]
* HTR2C (102433399): 5-hydroxytryptamine receptor 2C [K04157]
* NTRK3 (102433411): NT-3 growth factor receptor [K05101; EC 2.7.10.1]
* PTGFR (102433435): prostaglandin F2-alpha receptor isoform X1 [K04262]
* CAMK4 (102433506): calcium/calmodulin-dependent protein kinase type IV [K05869; EC 2.7.11.17]
* RYR2 (102433630): LOW QUALITY PROTEIN: ryanodine receptor 2 [K04962]
* 102433989: neuroendocrine secretory protein 55-like [K04632]
* CACNA1F (102434312): LOW QUALITY PROTEIN: voltage-dependent L-type calcium channel subunit alpha-1F [K04853]
* SPHK2 (102434379): LOW QUALITY PROTEIN: sphingosine kinase 2 [K04718; EC 2.7.1.91]
* PPP3CA (102434410): serine/threonine-protein phosphatase 2B catalytic subunit alpha isoform isoform X1 [K04348; EC 3.1.3.16]
* ATP2A2 (102434429): sarcoplasmic/endoplasmic reticulum calcium ATPase 2 isoform X1 [K05853; EC 7.2.2.10]
* TGFA (102434624): protransforming growth factor alpha isoform X2 [K08774]
* ADRA1A (102434728): alpha-1A adrenergic receptor [K04135]
* CD38 (102434861): ADP-ribosyl cyclase/cyclic ADP-ribose hydrolase 1 [K01242; EC 3.2.2.6, 2.4.99.20]
* CALM1 (102434863): calmodulin-1 [K02183]
* ADRB3 (102434895): LOW QUALITY PROTEIN: beta-3 adrenergic receptor [K04143]
* LHCGR (102435177): lutropin-choriogonadotropic hormone receptor [K04248]
* EGFR (102435209): epidermal growth factor receptor [K04361; EC 2.7.10.1]
* ADRA1B (102435324): alpha-1B adrenergic receptor [K04136]
* MCOLN1 (102435909): mucolipin-1 isoform X1 [K04992]
* SLC25A4 (102435956): ADP/ATP translocase 1 [K05863]
* EDNRB (102436123): endothelin receptor type B [K04198]
* GRIN2A (102436175): glutamate receptor ionotropic, NMDA 2A isoform X1 [K05209]
* ADORA2A (102436564): adenosine receptor A2a [K04266]
* CYSLTR2 (102436620): cysteinyl leukotriene receptor 2 isoform X2 [K04323]
* TFEB (102436654): transcription factor EB isoform X1 [K15590]
* NOS3 (102436714): nitric oxide synthase, endothelial [K13242; EC 1.14.13.39]
* GNA15 (102436920): guanine nucleotide-binding protein subunit alpha-15 [K04637]
* SLN (102437040): sarcolipin [K22642]
* MST1R (102437061): LOW QUALITY PROTEIN: macrophage-stimulating protein receptor [K05100; EC 2.7.10.1]
* ADRB2 (102437112): beta-2 adrenergic receptor [K04142]
* RYR1 (102437305): LOW QUALITY PROTEIN: ryanodine receptor 1 [K04961]
* PHKA2 (102437379): LOW QUALITY PROTEIN: phosphorylase b kinase regulatory subunit alpha, liver isoform [K07190]
* HTR4 (102437422): LOW QUALITY PROTEIN: 5-hydroxytryptamine receptor 4 [K04160]
* PLCD1 (102437533): 1-phosphatidylinositol 4,5-bisphosphate phosphodiesterase delta-1 [K05857; EC 3.1.4.11]
* EDNRA (102437634): endothelin-1 receptor [K04197]
* PRKACB (102437773): cAMP-dependent protein kinase catalytic subunit beta isoform X1 [K04345; EC 2.7.11.11]
* VEGFC (102438038): vascular endothelial growth factor C [K05449]
* PLCB3 (102438291): 1-phosphatidylinositol 4,5-bisphosphate phosphodiesterase beta-3 [K05858; EC 3.1.4.11]
* ERBB3 (102438329): receptor tyrosine-protein kinase erbB-3 isoform X2 [K05084; EC 2.7.10.1]
* P2RX1 (102438494): P2X purinoceptor 1 [K05215]
* 102438511: splicing regulatory glutamine/lysine-rich protein 1-like [K00476; EC 1.14.11.16]
* VEGFB (102438597): vascular endothelial growth factor B isoform X1 [K16858]
* ATP2A3 (102438797): LOW QUALITY PROTEIN: sarcoplasmic/endoplasmic reticulum calcium ATPase 3 [K05853; EC 7.2.2.10]
* FGF10 (102438838): fibroblast growth factor 10 [K04358]
* PRKCA (102438932): protein kinase C alpha type isoform X2 [K02677; EC 2.7.11.13]
* 102439118: fibroblast growth factor 21 [K22429]
* HRH1 (102439287): histamine H1 receptor [K04149]
* ADORA2B (102439466): adenosine receptor A2b [K04267]
* MRLN (102439534): myoregulin [K22643]
* STIM2 (102439554): stromal interaction molecule 2 isoform X2 [K18196]
* SLC8A3 (102439868): sodium/calcium exchanger 3 [K05849]
* PDE1B (102439889): LOW QUALITY PROTEIN: calcium/calmodulin-dependent 3',5'-cyclic nucleotide phosphodiesterase 1B [K13755; EC 3.1.4.17]
* HRH2 (102440103): histamine H2 receptor isoform X1 [K04150]
* CAMK2A (102440347): calcium/calmodulin-dependent protein kinase type II subunit alpha isoform X1 [K04515; EC 2.7.11.17]
* 102440407: calmodulin-like [K02183]
* FGF18 (102440432): fibroblast growth factor 18 [K04358]
* CAMK1G (102440601): calcium/calmodulin-dependent protein kinase type 1G [K08794; EC 2.7.11.17]
* CCKAR (102440710): cholecystokinin receptor type A [K04194]
* TACR2 (102440739): substance-K receptor [K04223]
* CACNA1I (102440836): LOW QUALITY PROTEIN: voltage-dependent T-type calcium channel subunit alpha-1I [K04856]
* PPP3CB (102441003): serine/threonine-protein phosphatase 2B catalytic subunit beta isoform isoform X1 [K04348; EC 3.1.3.16]
* MET (102441042): hepatocyte growth factor receptor isoform X1 [K05099; EC 2.7.10.1]
* ORAI2 (102441100): protein orai-2 isoform X1 [K16057]
* HGF (102441297): hepatocyte growth factor isoform X1 [K05460]
* PHKG2 (102441572): phosphorylase b kinase gamma catalytic chain, liver/testis isoform isoform X1 [K00871; EC 2.7.11.19]
* PDGFRB (102441579): platelet-derived growth factor receptor beta [K05089; EC 2.7.10.1]
* P2RX2 (102441703): P2X purinoceptor 2 [K05216]
* PLCB4 (102441813): 1-phosphatidylinositol 4,5-bisphosphate phosphodiesterase beta-4 isoform X2 [K05858; EC 3.1.4.11]
* NFATC2 (102441857): LOW QUALITY PROTEIN: nuclear factor of activated T-cells, cytoplasmic 2 [K17332]
* CASQ1 (102441961): calsequestrin-1 [K23468]
* VDAC3 (102441962): voltage-dependent anion-selective channel protein 3 isoform X1 [K15041]
* PTK2B (102442091): protein-tyrosine kinase 2-beta isoform X4 [K05871; EC 2.7.10.2]
* ADRA1D (102442270): LOW QUALITY PROTEIN: alpha-1D adrenergic receptor [K04137]
* KDR (102442473): vascular endothelial growth factor receptor 2 isoform X3 [K05098; EC 2.7.10.1]
* PTGER3 (102442487): prostaglandin E2 receptor EP3 subtype isoform X2 [K04260]
* 102442613: solute carrier family 25 (mitochondrial adenine nucleotide translocator), member 4/5/6/31 [K05863]
* ADCY3 (102442682): adenylate cyclase type 3 [K08043; EC 4.6.1.1]
* 102442781: calsequestrin 2 [K23445]
* PDGFC (102442814): platelet-derived growth factor C isoform X1 [K05450]
* FGF9 (102442835): fibroblast growth factor 9 [K04358]
* ITPR3 (102442861): LOW QUALITY PROTEIN: inositol 1,4,5-trisphosphate receptor type 3 [K04960]
* ERBB4 (102442922): receptor tyrosine-protein kinase erbB-4 [K05085; EC 2.7.10.1]
* 102443136: calmodulin-like [K02183]
* 102443290: LOW QUALITY PROTEIN: NT-3 growth factor receptor-like [K05101; EC 2.7.10.1]
* MYLK2 (102443301): LOW QUALITY PROTEIN: myosin light chain kinase 2, skeletal/cardiac muscle [K00907; EC 2.7.11.18]
* FGF2 (111825710): fibroblast growth factor 2 [K18497]

Compounds on the reference map, across all species
ATP; NADH; Calcium cation; Diacylglycerol; 3',5'-Cyclic AMP; D-myo-Inositol 1,4,5-trisphosphate; Sodium cation; Sphingosine 1-phosphate; 1-Phosphatidyl-1D-myo-inositol 3,5-bisphosphate; Cyclic ADP-ribose; Nicotinic acid adenine dinucleotide phosphate

Related pathways
* MAPK signaling pathway; Phosphatidylinositol signaling system; Apoptosis; Long-term potentiation; Long-term depression
